Organism: Falsiruegeria litorea R37. Proteins placed by automatic annotation (unreviewed entries).

Sub-pathway: menaquinol from 1,4-dihydroxy-2-naphthoate
Step 2 of 2: demethylmenaquinone methyltransferase (EC 2.1.1.163); 2-methoxy-6-polyprenyl-1,4-benzoquinol methylase (EC 2.1.1.201). Genes: ubiE_1 (TRL7639_00080, A0A1Y5R8A3)
  a 2-demethylmenaquinol + S-adenosyl-L-methionine = a menaquinol + S-adenosyl-L-homocysteine + H(+) [RHEA:42640]
  a 2-methoxy-6-(all-trans-polyprenyl)benzene-1,4-diol + S-adenosyl-L-methionine = a 5-methoxy-2-methyl-3-(all-trans-polyprenyl)benzene-1,4-diol + S-adenosyl-L-homocysteine + H(+) [RHEA:28286]

Pathway: menaquinone biosynthesis (quinol/quinone metabolism) in Falsiruegeria litorea R37.
